GSMUA_Achr3G05670_001 targets
Musa acuminata, PlantRegMap

Method: promoter scan with the factor's binding motif, no further support

Genes with the motif in their promoter (693):
GSMUA_Achr10G00020_001, GSMUA_Achr10G00470_001, GSMUA_Achr10G00810_001, GSMUA_Achr10G00870_001, GSMUA_Achr10G01150_001, GSMUA_Achr10G01480_001, GSMUA_Achr10G02270_001, GSMUA_Achr10G03460_001, GSMUA_Achr10G03630_001, GSMUA_Achr10G03770_001, GSMUA_Achr10G04450_001, GSMUA_Achr10G05260_001, GSMUA_Achr10G05610_001, GSMUA_Achr10G07070_001, GSMUA_Achr10G07760_001, GSMUA_Achr10G07770_001, GSMUA_Achr10G08130_001, GSMUA_Achr10G08900_001, GSMUA_Achr10G09410_001, GSMUA_Achr10G09710_001, GSMUA_Achr10G09930_001, GSMUA_Achr10G11030_001, GSMUA_Achr10G11580_001, GSMUA_Achr10G12790_001, GSMUA_Achr10G13400_001,
GSMUA_Achr10G14350_001, GSMUA_Achr10G14360_001, GSMUA_Achr10G15120_001, GSMUA_Achr10G16090_001, GSMUA_Achr10G16740_001, GSMUA_Achr10G16750_001, GSMUA_Achr10G17190_001, GSMUA_Achr10G17200_001, GSMUA_Achr10G17530_001, GSMUA_Achr10G17710_001, GSMUA_Achr10G18660_001, GSMUA_Achr10G19020_001, GSMUA_Achr10G19630_001, GSMUA_Achr10G19700_001, GSMUA_Achr10G20180_001, GSMUA_Achr10G20510_001, GSMUA_Achr10G21180_001, GSMUA_Achr10G21460_001, GSMUA_Achr10G21730_001, GSMUA_Achr10G22330_001, GSMUA_Achr10G22560_001, GSMUA_Achr10G23180_001, GSMUA_Achr10G23640_001, GSMUA_Achr10G23720_001, GSMUA_Achr10G24450_001,
GSMUA_Achr10G25480_001, GSMUA_Achr10G27710_001, GSMUA_Achr10G27800_001, GSMUA_Achr10G27890_001, GSMUA_Achr10G28250_001, GSMUA_Achr10G28500_001, GSMUA_Achr10G28860_001, GSMUA_Achr10G29330_001, GSMUA_Achr10G29340_001, GSMUA_Achr10G29402_001, GSMUA_Achr10G29500_001, GSMUA_Achr10G30270_001, GSMUA_Achr10G30810_001, GSMUA_Achr10G31130_001, GSMUA_Achr11G00270_001, GSMUA_Achr11G00610_001, GSMUA_Achr11G00920_001, GSMUA_Achr11G01100_001, GSMUA_Achr11G01440_001, GSMUA_Achr11G01540_001, GSMUA_Achr11G01970_001, GSMUA_Achr11G02260_001, GSMUA_Achr11G03190_001, GSMUA_Achr11G04040_001, GSMUA_Achr11G04970_001,
GSMUA_Achr11G04980_001, GSMUA_Achr11G06060_001, GSMUA_Achr11G06280_001, GSMUA_Achr11G06560_001, GSMUA_Achr11G06580_001, GSMUA_Achr11G06900_001, GSMUA_Achr11G07730_001, GSMUA_Achr11G08120_001, GSMUA_Achr11G08330_001, GSMUA_Achr11G09360_001, GSMUA_Achr11G09430_001, GSMUA_Achr11G10100_001, GSMUA_Achr11G10620_001, GSMUA_Achr11G10700_001, GSMUA_Achr11G10990_001, GSMUA_Achr11G11730_001, GSMUA_Achr11G12070_001, GSMUA_Achr11G12320_001, GSMUA_Achr11G13130_001, GSMUA_Achr11G14140_001, GSMUA_Achr11G14340_001, GSMUA_Achr11G15540_001, GSMUA_Achr11G15630_001, GSMUA_Achr11G16190_001, GSMUA_Achr11G16840_001,
GSMUA_Achr11G19570_001, GSMUA_Achr11G19730_001, GSMUA_Achr11G20560_001, GSMUA_Achr11G21600_001, GSMUA_Achr11G21750_001, GSMUA_Achr11G22010_001, GSMUA_Achr11G22030_001, GSMUA_Achr11G22380_001, GSMUA_Achr11G24540_001, GSMUA_Achr11G24710_001, GSMUA_Achr11G24830_001, GSMUA_Achr11G25650_001, GSMUA_Achr11G25660_001, GSMUA_Achr1G01580_001, GSMUA_Achr1G02020_001, GSMUA_Achr1G02290_001, GSMUA_Achr1G02310_001, GSMUA_Achr1G02782_001, GSMUA_Achr1G02783_001, GSMUA_Achr1G03050_001, GSMUA_Achr1G03100_001, GSMUA_Achr1G03140_001, GSMUA_Achr1G03500_001, GSMUA_Achr1G03620_001, GSMUA_Achr1G03690_001,
GSMUA_Achr1G04180_001, GSMUA_Achr1G04770_001, GSMUA_Achr1G05010_001, GSMUA_Achr1G05050_001, GSMUA_Achr1G05260_001, GSMUA_Achr1G05580_001, GSMUA_Achr1G07380_001, GSMUA_Achr1G07690_001, GSMUA_Achr1G07810_001, GSMUA_Achr1G08030_001, GSMUA_Achr1G08420_001, GSMUA_Achr1G08540_001, GSMUA_Achr1G08610_001, GSMUA_Achr1G08780_001, GSMUA_Achr1G09380_001, GSMUA_Achr1G11920_001, GSMUA_Achr1G12390_001, GSMUA_Achr1G14070_001, GSMUA_Achr1G16410_001, GSMUA_Achr1G17340_001, GSMUA_Achr1G18020_001, GSMUA_Achr1G18930_001, GSMUA_Achr1G19570_001, GSMUA_Achr1G20160_001, GSMUA_Achr1G22230_001,
GSMUA_Achr1G22292_001, GSMUA_Achr1G23560_001, GSMUA_Achr1G23570_001, GSMUA_Achr1G24830_001, GSMUA_Achr1G24840_001, GSMUA_Achr1G25250_001, GSMUA_Achr1G25690_001, GSMUA_Achr1G25692_001, GSMUA_Achr1G25700_001, GSMUA_Achr1G26063_001, GSMUA_Achr1G26460_001, GSMUA_Achr1G26850_001, GSMUA_Achr1G26910_001, GSMUA_Achr1G26990_001, GSMUA_Achr1G27260_001, GSMUA_Achr1G27720_001, GSMUA_Achr1G27810_001, GSMUA_Achr2G00820_001, GSMUA_Achr2G02900_001, GSMUA_Achr2G03030_001, GSMUA_Achr2G03540_001, GSMUA_Achr2G03550_001, GSMUA_Achr2G03860_001, GSMUA_Achr2G03940_001, GSMUA_Achr2G03980_001,
GSMUA_Achr2G04290_001, GSMUA_Achr2G04440_001, GSMUA_Achr2G06370_001, GSMUA_Achr2G07620_001, GSMUA_Achr2G08410_001, GSMUA_Achr2G08750_001, GSMUA_Achr2G09230_001, GSMUA_Achr2G09310_001, GSMUA_Achr2G09390_001, GSMUA_Achr2G09700_001, GSMUA_Achr2G09950_001, GSMUA_Achr2G10020_001, GSMUA_Achr2G11040_001, GSMUA_Achr2G12530_001, GSMUA_Achr2G13550_001, GSMUA_Achr2G14290_001, GSMUA_Achr2G14440_001, GSMUA_Achr2G14690_001, GSMUA_Achr2G15110_001, GSMUA_Achr2G15290_001, GSMUA_Achr2G15680_001, GSMUA_Achr2G15752_001, GSMUA_Achr2G16820_001, GSMUA_Achr2G16830_001, GSMUA_Achr2G17150_001,
GSMUA_Achr2G17580_001, GSMUA_Achr2G17760_001, GSMUA_Achr2G19000_001, GSMUA_Achr2G19670_001, GSMUA_Achr2G20510_001, GSMUA_Achr2G21860_001, GSMUA_Achr2G22820_001, GSMUA_Achr3G00510_001, GSMUA_Achr3G00890_001, GSMUA_Achr3G01810_001, GSMUA_Achr3G04000_001, GSMUA_Achr3G04020_001, GSMUA_Achr3G04060_001, GSMUA_Achr3G04150_001, GSMUA_Achr3G04330_001, GSMUA_Achr3G04340_001, GSMUA_Achr3G04860_001, GSMUA_Achr3G04980_001, GSMUA_Achr3G05830_001, GSMUA_Achr3G06000_001, GSMUA_Achr3G07460_001, GSMUA_Achr3G07900_001, GSMUA_Achr3G08900_001, GSMUA_Achr3G10650_001, GSMUA_Achr3G10800_001,
GSMUA_Achr3G11760_001, GSMUA_Achr3G11820_001, GSMUA_Achr3G12740_001, GSMUA_Achr3G15610_001, GSMUA_Achr3G15660_001, GSMUA_Achr3G15670_001, GSMUA_Achr3G15830_001, GSMUA_Achr3G15970_001, GSMUA_Achr3G16160_001, GSMUA_Achr3G16620_001, GSMUA_Achr3G16760_001, GSMUA_Achr3G16770_001, GSMUA_Achr3G16860_001, GSMUA_Achr3G17900_001, GSMUA_Achr3G18060_001, GSMUA_Achr3G18450_001, GSMUA_Achr3G18750_001, GSMUA_Achr3G19110_001, GSMUA_Achr3G19720_001, GSMUA_Achr3G19730_001, GSMUA_Achr3G19790_001, GSMUA_Achr3G20510_001, GSMUA_Achr3G23330_001, GSMUA_Achr3G24210_001, GSMUA_Achr3G24290_001,
GSMUA_Achr3G24660_001, GSMUA_Achr3G25390_001, GSMUA_Achr3G26250_001, GSMUA_Achr3G27100_001, GSMUA_Achr3G27132_001, GSMUA_Achr3G27160_001, GSMUA_Achr3G27490_001, GSMUA_Achr3G27880_001, GSMUA_Achr3G27920_001, GSMUA_Achr3G28610_001, GSMUA_Achr3G28860_001, GSMUA_Achr3G28900_001, GSMUA_Achr3G29210_001, GSMUA_Achr3G30970_001, GSMUA_Achr3G31080_001, GSMUA_Achr3G32220_001, GSMUA_Achr4G00420_001, GSMUA_Achr4G00610_001, GSMUA_Achr4G00880_001, GSMUA_Achr4G00890_001, GSMUA_Achr4G01310_001, GSMUA_Achr4G02060_001, GSMUA_Achr4G02150_001, GSMUA_Achr4G02380_001, GSMUA_Achr4G03620_001,
GSMUA_Achr4G04080_001, GSMUA_Achr4G04160_001, GSMUA_Achr4G04380_001, GSMUA_Achr4G04610_001, GSMUA_Achr4G05300_001, GSMUA_Achr4G06400_001, GSMUA_Achr4G08120_001, GSMUA_Achr4G08680_001, GSMUA_Achr4G08700_001, GSMUA_Achr4G08810_001, GSMUA_Achr4G09520_001, GSMUA_Achr4G11530_001, GSMUA_Achr4G11660_001, GSMUA_Achr4G12200_001, GSMUA_Achr4G12660_001, GSMUA_Achr4G12960_001, GSMUA_Achr4G13220_001, GSMUA_Achr4G13360_001, GSMUA_Achr4G14270_001, GSMUA_Achr4G15850_001, GSMUA_Achr4G16380_001, GSMUA_Achr4G16990_001, GSMUA_Achr4G17280_001, GSMUA_Achr4G17290_001, GSMUA_Achr4G20710_001,
GSMUA_Achr4G21220_001, GSMUA_Achr4G22090_001, GSMUA_Achr4G22720_001, GSMUA_Achr4G22800_001, GSMUA_Achr4G23420_001, GSMUA_Achr4G23630_001, GSMUA_Achr4G23870_001, GSMUA_Achr4G23880_001, GSMUA_Achr4G24062_001, GSMUA_Achr4G24130_001, GSMUA_Achr4G24470_001, GSMUA_Achr4G24600_001, GSMUA_Achr4G25260_001, GSMUA_Achr4G25930_001, GSMUA_Achr4G26530_001, GSMUA_Achr4G27122_001, GSMUA_Achr4G27210_001, GSMUA_Achr4G27290_001, GSMUA_Achr4G27880_001, GSMUA_Achr4G28240_001, GSMUA_Achr4G28540_001, GSMUA_Achr4G28700_001, GSMUA_Achr4G28720_001, GSMUA_Achr4G29230_001, GSMUA_Achr4G29570_001,
GSMUA_Achr4G30180_001, GSMUA_Achr4G31090_001, GSMUA_Achr4G31670_001, GSMUA_Achr4G32370_001, GSMUA_Achr4G32500_001, GSMUA_Achr5G00440_001, GSMUA_Achr5G00860_001, GSMUA_Achr5G01000_001, GSMUA_Achr5G01310_001, GSMUA_Achr5G02020_001, GSMUA_Achr5G02740_001, GSMUA_Achr5G03710_001, GSMUA_Achr5G04230_001, GSMUA_Achr5G04530_001, GSMUA_Achr5G04820_001, GSMUA_Achr5G04900_001, GSMUA_Achr5G05180_001, GSMUA_Achr5G05340_001, GSMUA_Achr5G05570_001, GSMUA_Achr5G06540_001, GSMUA_Achr5G07080_001, GSMUA_Achr5G07720_001, GSMUA_Achr5G07810_001, GSMUA_Achr5G07880_001, GSMUA_Achr5G08530_001,
GSMUA_Achr5G08680_001, GSMUA_Achr5G09430_001, GSMUA_Achr5G09550_001, GSMUA_Achr5G09770_001, GSMUA_Achr5G10380_001, GSMUA_Achr5G10620_001, GSMUA_Achr5G10780_001, GSMUA_Achr5G10790_001, GSMUA_Achr5G12370_001, GSMUA_Achr5G13410_001, GSMUA_Achr5G13590_001, GSMUA_Achr5G13860_001, GSMUA_Achr5G13870_001, GSMUA_Achr5G14480_001, GSMUA_Achr5G14560_001, GSMUA_Achr5G14610_001, GSMUA_Achr5G16320_001, GSMUA_Achr5G16610_001, GSMUA_Achr5G17100_001, GSMUA_Achr5G17670_001, GSMUA_Achr5G17910_001, GSMUA_Achr5G19060_001, GSMUA_Achr5G19420_001, GSMUA_Achr5G20120_001, GSMUA_Achr5G20130_001,
GSMUA_Achr5G20750_001, GSMUA_Achr5G21180_001, GSMUA_Achr5G21242_001, GSMUA_Achr5G21320_001, GSMUA_Achr5G21420_001, GSMUA_Achr5G21710_001, GSMUA_Achr5G22400_001, GSMUA_Achr5G22410_001, GSMUA_Achr5G24540_001, GSMUA_Achr5G24720_001, GSMUA_Achr5G25000_001, GSMUA_Achr5G25010_001, GSMUA_Achr5G25640_001, GSMUA_Achr5G26070_001, GSMUA_Achr5G26080_001, GSMUA_Achr5G26250_001, GSMUA_Achr5G26440_001, GSMUA_Achr5G26560_001, GSMUA_Achr5G26860_001, GSMUA_Achr5G27140_001, GSMUA_Achr5G27260_001, GSMUA_Achr5G27980_001, GSMUA_Achr5G27992_001, GSMUA_Achr5G27993_001, GSMUA_Achr5G29080_001,
GSMUA_Achr6G00690_001, GSMUA_Achr6G01040_001, GSMUA_Achr6G03080_001, GSMUA_Achr6G03210_001, GSMUA_Achr6G03510_001, GSMUA_Achr6G03810_001, GSMUA_Achr6G03820_001, GSMUA_Achr6G04000_001, GSMUA_Achr6G04260_001, GSMUA_Achr6G04900_001, GSMUA_Achr6G05332_001, GSMUA_Achr6G06020_001, GSMUA_Achr6G06720_001, GSMUA_Achr6G07090_001, GSMUA_Achr6G07140_001, GSMUA_Achr6G07510_001, GSMUA_Achr6G07600_001, GSMUA_Achr6G07910_001, GSMUA_Achr6G07940_001, GSMUA_Achr6G09860_001, GSMUA_Achr6G10700_001, GSMUA_Achr6G10990_001, GSMUA_Achr6G11330_001, GSMUA_Achr6G11450_001, GSMUA_Achr6G11710_001,
GSMUA_Achr6G12290_001, GSMUA_Achr6G12400_001, GSMUA_Achr6G12470_001, GSMUA_Achr6G15250_001, GSMUA_Achr6G15950_001, GSMUA_Achr6G16000_001, GSMUA_Achr6G16080_001, GSMUA_Achr6G16412_001, GSMUA_Achr6G16490_001, GSMUA_Achr6G16760_001, GSMUA_Achr6G16870_001, GSMUA_Achr6G17680_001, GSMUA_Achr6G18130_001, GSMUA_Achr6G18180_001, GSMUA_Achr6G18250_001, GSMUA_Achr6G18430_001, GSMUA_Achr6G19010_001, GSMUA_Achr6G20190_001, GSMUA_Achr6G20490_001, GSMUA_Achr6G20520_001, GSMUA_Achr6G21120_001, GSMUA_Achr6G21330_001, GSMUA_Achr6G22900_001, GSMUA_Achr6G23820_001, GSMUA_Achr6G23860_001,
GSMUA_Achr6G25400_001, GSMUA_Achr6G25990_001, GSMUA_Achr6G26000_001, GSMUA_Achr6G26080_001, GSMUA_Achr6G26380_001, GSMUA_Achr6G28450_001, GSMUA_Achr6G28700_001, GSMUA_Achr6G28730_001, GSMUA_Achr6G28760_001, GSMUA_Achr6G29100_001, GSMUA_Achr6G30280_001, GSMUA_Achr6G30920_001, GSMUA_Achr6G31010_001, GSMUA_Achr6G31970_001, GSMUA_Achr6G32150_001, GSMUA_Achr6G33020_001, GSMUA_Achr6G33270_001, GSMUA_Achr6G33450_001, GSMUA_Achr6G33570_001, GSMUA_Achr6G33980_001, GSMUA_Achr6G34700_001, GSMUA_Achr6G35310_001, GSMUA_Achr6G35540_001, GSMUA_Achr6G36400_001, GSMUA_Achr7G00610_001,
GSMUA_Achr7G00820_001, GSMUA_Achr7G01000_001, GSMUA_Achr7G01430_001, GSMUA_Achr7G01640_001, GSMUA_Achr7G01770_001, GSMUA_Achr7G01890_001, GSMUA_Achr7G02050_001, GSMUA_Achr7G02070_001, GSMUA_Achr7G02260_001, GSMUA_Achr7G02550_001, GSMUA_Achr7G03140_001, GSMUA_Achr7G03220_001, GSMUA_Achr7G04080_001, GSMUA_Achr7G04840_001, GSMUA_Achr7G05450_001, GSMUA_Achr7G06140_001, GSMUA_Achr7G06740_001, GSMUA_Achr7G07180_001, GSMUA_Achr7G07600_001, GSMUA_Achr7G08260_001, GSMUA_Achr7G08840_001, GSMUA_Achr7G09260_001, GSMUA_Achr7G09380_001, GSMUA_Achr7G09680_001, GSMUA_Achr7G11340_001,
GSMUA_Achr7G11690_001, GSMUA_Achr7G12632_001, GSMUA_Achr7G12700_001, GSMUA_Achr7G14250_001, GSMUA_Achr7G17090_001, GSMUA_Achr7G17140_001, GSMUA_Achr7G17320_001, GSMUA_Achr7G18020_001, GSMUA_Achr7G18310_001, GSMUA_Achr7G18540_001, GSMUA_Achr7G18590_001, GSMUA_Achr7G19040_001, GSMUA_Achr7G19050_001, GSMUA_Achr7G19090_001, GSMUA_Achr7G19150_001, GSMUA_Achr7G20300_001, GSMUA_Achr7G20380_001, GSMUA_Achr7G20650_001, GSMUA_Achr7G20830_001, GSMUA_Achr7G20840_001, GSMUA_Achr7G21500_001, GSMUA_Achr7G21870_001, GSMUA_Achr7G22120_001, GSMUA_Achr7G22640_001, GSMUA_Achr7G23680_001,
GSMUA_Achr7G24490_001, GSMUA_Achr7G25820_001, GSMUA_Achr7G26080_001, GSMUA_Achr7G26510_001, GSMUA_Achr7G26660_001, GSMUA_Achr8G00140_001, GSMUA_Achr8G00840_001, GSMUA_Achr8G01400_001, GSMUA_Achr8G01460_001, GSMUA_Achr8G01550_001, GSMUA_Achr8G01580_001, GSMUA_Achr8G02130_001, GSMUA_Achr8G02530_001, GSMUA_Achr8G02800_001, GSMUA_Achr8G03560_001, GSMUA_Achr8G03980_001, GSMUA_Achr8G05210_001, GSMUA_Achr8G07050_001, GSMUA_Achr8G07260_001, GSMUA_Achr8G08720_001, GSMUA_Achr8G09023_001, GSMUA_Achr8G09024_001, GSMUA_Achr8G09120_001, GSMUA_Achr8G09530_001, GSMUA_Achr8G10240_001,
GSMUA_Achr8G10310_001, GSMUA_Achr8G11100_001, GSMUA_Achr8G11670_001, GSMUA_Achr8G14840_001, GSMUA_Achr8G15030_001, GSMUA_Achr8G15590_001, GSMUA_Achr8G15780_001, GSMUA_Achr8G16070_001, GSMUA_Achr8G16710_001, GSMUA_Achr8G16890_001, GSMUA_Achr8G17000_001, GSMUA_Achr8G18380_001, GSMUA_Achr8G18950_001, GSMUA_Achr8G19380_001, GSMUA_Achr8G20000_001, GSMUA_Achr8G20020_001, GSMUA_Achr8G21490_001, GSMUA_Achr8G21880_001, GSMUA_Achr8G21970_001, GSMUA_Achr8G22010_001, GSMUA_Achr8G22480_001, GSMUA_Achr8G22610_001, GSMUA_Achr8G23300_001, GSMUA_Achr8G24170_001, GSMUA_Achr8G25290_001,
GSMUA_Achr8G25300_001, GSMUA_Achr8G25480_001, GSMUA_Achr8G27320_001, GSMUA_Achr8G28380_001, GSMUA_Achr8G30710_001, GSMUA_Achr8G30860_001, GSMUA_Achr8G31550_001, GSMUA_Achr8G31580_001, GSMUA_Achr8G31820_001, GSMUA_Achr8G32000_001, GSMUA_Achr8G32890_001, GSMUA_Achr8G33310_001, GSMUA_Achr8G33370_001, GSMUA_Achr8G33380_001, GSMUA_Achr8G34030_001, GSMUA_Achr9G00120_001, GSMUA_Achr9G00400_001, GSMUA_Achr9G00980_001, GSMUA_Achr9G01940_001, GSMUA_Achr9G02310_001, GSMUA_Achr9G02530_001, GSMUA_Achr9G02680_001, GSMUA_Achr9G03350_001, GSMUA_Achr9G03760_001, GSMUA_Achr9G03940_001,
GSMUA_Achr9G04250_001, GSMUA_Achr9G04780_001, GSMUA_Achr9G05190_001, GSMUA_Achr9G05550_001, GSMUA_Achr9G06060_001, GSMUA_Achr9G06670_001, GSMUA_Achr9G07350_001, GSMUA_Achr9G07460_001, GSMUA_Achr9G07780_001, GSMUA_Achr9G07950_001, GSMUA_Achr9G08860_001, GSMUA_Achr9G09920_001, GSMUA_Achr9G10990_001, GSMUA_Achr9G11290_001, GSMUA_Achr9G11980_001, GSMUA_Achr9G12010_001, GSMUA_Achr9G12050_001, GSMUA_Achr9G12110_001, GSMUA_Achr9G13050_001, GSMUA_Achr9G13330_001, GSMUA_Achr9G13930_001, GSMUA_Achr9G15060_001, GSMUA_Achr9G15420_001, GSMUA_Achr9G15790_001, GSMUA_Achr9G18410_001,
GSMUA_Achr9G18820_001, GSMUA_Achr9G20170_001, GSMUA_Achr9G21820_001, GSMUA_Achr9G21980_001, GSMUA_Achr9G22520_001, GSMUA_Achr9G22950_001, GSMUA_Achr9G24180_001, GSMUA_Achr9G24710_001, GSMUA_Achr9G24760_001, GSMUA_Achr9G24770_001, GSMUA_Achr9G25130_001, GSMUA_Achr9G25160_001, GSMUA_Achr9G25580_001, GSMUA_Achr9G25660_001, GSMUA_Achr9G25800_001, GSMUA_Achr9G26140_001, GSMUA_Achr9G27160_001, GSMUA_Achr9G27440_001, GSMUA_Achr9G27550_001, GSMUA_Achr9G28380_001, GSMUA_Achr9G29630_001, GSMUA_Achr9G29750_001, GSMUA_Achr9G30030_001, GSMUA_Achr9G30810_001, GSMUA_Achr9G30950_001,
GSMUA_Achr9G30980_001, GSMUA_AchrUn_randomG00890_001, GSMUA_AchrUn_randomG01240_001, GSMUA_AchrUn_randomG01380_001, GSMUA_AchrUn_randomG01480_001, GSMUA_AchrUn_randomG01530_001, GSMUA_AchrUn_randomG01740_001, GSMUA_AchrUn_randomG03200_001, GSMUA_AchrUn_randomG03260_001, GSMUA_AchrUn_randomG03380_001, GSMUA_AchrUn_randomG03840_001, GSMUA_AchrUn_randomG04380_001, GSMUA_AchrUn_randomG04530_001, GSMUA_AchrUn_randomG06890_001, GSMUA_AchrUn_randomG07170_001, GSMUA_AchrUn_randomG08610_001, GSMUA_AchrUn_randomG09430_001, GSMUA_AchrUn_randomG09970_001, GSMUA_AchrUn_randomG10170_001, GSMUA_AchrUn_randomG10180_001, GSMUA_AchrUn_randomG16330_001, GSMUA_AchrUn_randomG16830_001, GSMUA_AchrUn_randomG16870_001, GSMUA_AchrUn_randomG17430_001, GSMUA_AchrUn_randomG18630_001,
GSMUA_AchrUn_randomG18640_001, GSMUA_AchrUn_randomG18980_001, GSMUA_AchrUn_randomG19170_001, GSMUA_AchrUn_randomG19270_001, GSMUA_AchrUn_randomG19850_001, GSMUA_AchrUn_randomG20400_001, GSMUA_AchrUn_randomG21800_001, GSMUA_AchrUn_randomG23850_001, GSMUA_AchrUn_randomG24890_001, GSMUA_AchrUn_randomG24900_001, GSMUA_AchrUn_randomG24910_001, GSMUA_AchrUn_randomG26150_001, GSMUA_AchrUn_randomG26953_001, GSMUA_AchrUn_randomG27790_001, GSMUA_AchrUn_randomG27800_001, GSMUA_AchrUn_randomG28590_001, GSMUA_AchrUn_randomG28710_001, GSMUA_AchrUn_randomG28790_001
